MapMan bin: Chromatin organisation > post-translational histone modification > histone acetylation > NuA4 histone acetyltransferase complex > Piccolo module > component EPL1
Species: Pisum sativum
Database: MapMan bin assignment (PLAZA 5.0)
Identifier: 12.3.1.1.1.1
Parent bin: Chromatin organisation > post-translational histone modification > histone acetylation > NuA4 histone acetyltransferase complex > Piccolo module

Genes assigned to this bin (1):
- Psat7g057280
